Small cell lung cancer
Mus musculus pathway, WikiPathways WP4658
This pathway was inferred from Homo sapiens pathway WP4658.gpml (WP4658_r142502) with a 98.0% conversion rate.
Classified as: lung cancer; signaling pathway; lung small cell carcinoma; cancer; cancer pathway; small cell lung carcinoma pathway

Small cell lung carcinoma (SCLC) is a highly malignant cancer of the lung.

Genes altered in small cell lung carcinoma:
1. TP53 is mutated in 70-90% of SCLCs. 
2. RB1 is inactivated in most SCLCs. 
3. PTEN is mutated in 2-10% of SCLCs. 
4. MYC amplifications and amplification of MYC family members is found in 30% of SCLCs. 
5. FHIT protein expression is lost due to loss of heterozygocity (LOH) on chromosome arm 3p found in more than 80% of SCLCs. 

This description was adapted from Wikipedia. 
Phosphorylation sites were added based on information from [PhosphoSitePlus (R)](https://www.phosphosite.org].

Steps of the pathway:
- Neuroendochrine endothelial cells -> Primary small cell carcinoma
- Primary small cell carcinoma -> Metastatic cell carcinoma
- (Lama1, Col4a4, Lama2, Lama5, Lamb1, Lamc3, Lamb2, Lama3, Col4a2, Lama4, Lamb3, Col4a5, Col4a6, Lamc1, Fn1, Lamc2, Col4a1, Col4a3, LAMB4) binds (Itgb1, Itga6, Itga2, Itga2b, Itga3, Itgav)
- (Itgb1, Itga6, Itga2, Itga2b, Itga3, Itgav) -> Ptk2
- Ptk2 -> Pik3r1:Pik3r3:Pik3r2:Pik3ca:Pik3cb:Pik3cd complex
- Pik3r1:Pik3r3:Pik3r2:Pik3ca:Pik3cb:Pik3cd complex -> PIP3
- PIP3 -> Akt2:Akt1:Akt3 complex
- Akt2:Akt1:Akt3 complex -> Ikbkg:Ikbkb {P at Ser181}:Chuk complex
- Fhit -> Casp8 (PMID 17328863)
- Casp8 -> Bid
- Bid -> Cycs [mitochondria]
- Cycs [mitochondria] -> Cycs (catalysed by Bax [mitochondria]; dashed line)
- (Venetoclax, Oblimersen, Obatoclax) -| Bcl2 {+}
- Bcl2 {+} -| Bax [mitochondria]
- Cycs:Apaf1 complex -> Casp9
- Casp9 -> Casp3
- Casp3 -> Inhibition of apoptosis (dashed line)
- Pten -| PIP3
- Rimiducid -> Casp9
- Nfkb1:Rela:Nfkbia:Nfkbib complex -> (Nfkbia {P at Ser36, P at Ser32}, Nfkbib) + Nfkb1:Rela complex (catalysed by Ikbkg:Ikbkb {P at Ser181}:Chuk complex)
- (Nfkbia {P at Ser36, P at Ser32}, Nfkbib) -> [Ubiquitin-mediated proteolysis] (dashed line)
- Retinoic acid binds Rxra:Rarb:Rxrb:Rxrg complex
- Rxra:Rarb:Rxrb:Rxrg complex => Interrupted control of cell growth, leading to tumor progression [nucleus] (dashed line)
- Myc {+}:Max complex -| Zbtb17 [nucleus]
- Myc {+}:Max complex drives transcription or translation of Ccnd1 [nucleus]
- Myc {+}:Max complex drives transcription or translation of (Cks1b, Cks2)
- Zbtb17 [nucleus] drives transcription or translation of Cdkn2b [nucleus]
- Cdkn2b [nucleus] -| Cdk6:Cdk4:Ccnd1 complex
- Cdk6:Cdk4:Ccnd1 complex -> Rb1 {P at Ser249} [nucleus] (dashed line)
- Rb1 {P at Ser249} [nucleus] is linked to E2f1:E2f2:E2f3 complex
- E2f1:E2f2:E2f3 complex -> G1/S progression [nucleus] (dashed line)
- (Cks1b, Cks2) -> Skp1 [nucleus]
- Skp1 [nucleus] -| Cdkn1c:Cdkn1b complex
- Cdkn1c:Cdkn1b complex -| Cdk2 [nucleus]
- Nfkb1:Rela complex drives transcription or translation of (Birc2, Birc3, Birc7, BIRC8, Bcl2l1, Traf2, Traf3, Traf4, Traf5, Traf6, Traf1)
- Nfkb1:Rela complex drives transcription or translation of (Ptgs2, Nos2)
- Nfkb1:Rela complex drives transcription or translation of Ccnd1 [nucleus]
- (Birc2, Birc3, Birc7, BIRC8, Bcl2l1, Traf2, Traf3, Traf4, Traf5, Traf6, Traf1) -> Resistance to apoptotic signals [nucleus] (dashed line)
- (Ptgs2, Nos2) -> Angiogenesis [nucleus] (dashed line)
- Ccnd1 [nucleus] -> Proliferation [nucleus] (dashed line)
- DNA damage [nucleus] -> Trp53 [nucleus]
- Trp53 [nucleus] drives transcription or translation of (Cdkn1a, Bax, Ddb2, Polk, Bak1, Gadd45g, Gadd45a, Gadd45b)
- (Cdkn1a, Bax, Ddb2, Polk, Bak1, Gadd45g, Gadd45a, Gadd45b) -> Uncontrolled proliferation Increased survival Genomic instability [nucleus] (dashed line)
- Ccne1:Ccne2:Cdk2 complex -> Rb1 {P at Ser249} [nucleus]

Gene products (94): Rxra, Cks1b, Myc, Casp8, Fhit, Bid, Rarb, Rxrb, Rxrg, Trp53, Cdkn1a, Bax, Ddb2, Polk, Bak1, Gadd45g, Gadd45a, Gadd45b, Bcl2, Cycs, Apaf1, Casp3, Casp9, Ccne1, Ccne2, Cdk2, Cdk6, Rb1, Cdk4, Ccnd1, E2f1, E2f2, E2f3, Skp1, Cdkn1c, Cdkn1b, Cks2, Max, Cdkn2b, Zbtb17, Lama1, Col4a4, Lama2, Lama5, Lamb1, Lamc3, Lamb2, Lama3, Col4a2, Lama4, Lamb3, Col4a5, Col4a6, Lamc1, Fn1, Lamc2, Col4a1, Col4a3, Itgb1, Itga6, Itga2, Itga2b, Itga3, Itgav, Pik3r1, Ptk2, Pik3r3, Pten, Akt2, Pik3r2, Pik3ca, Akt1, Pik3cb, Akt3, Pik3cd, Ikbkg, Ikbkb, Chuk, Nfkb1, Rela, Nfkbia, Nfkbib, Birc2, Birc3, Birc7, Bcl2l1, Traf2, Traf3, Traf4, Traf5, Traf6, Traf1, Ptgs2, Nos2

Small molecules: Rimiducid, Venetoclax, Retinoic acid, PIP3, Oblimersen, Obatoclax

Linked pathways: Cell cycle; p53 signaling pathway; Ubiquitin-mediated proteolysis
Notes on components:
- Ccne1: CCNE1; cyclin E
- Ccne2: CCNE2; cyclin E
- Cdk2: CDK2; cyclin-dependent kinase 2 [EC:2.7.1.-]
- Cdk6: CDK6; cyclin-dependent kinase 6 [EC:2.7.1.-]
- Cdk4: CDK4; cyclin-dependent kinase 4 [EC:2.7.1.-]
- Ccnd1: CCND3; cyclin D3
- E2f1: E2F1; E2F transcription factor 1
- E2f2: E2F2; E2F transcription factor 2
- E2f3: E2F3; E2F transcription factor 3
- Cdkn1c: CDKN1A; cyclin-dependent kinase inhibitor 1A (p21 Cip1)
- Cdkn1b: CDKN1A; cyclin-dependent kinase inhibitor 1A (p21 Cip1)
- Ptk2: PTK2; PTK2 protein tyrosine kinase 2 [EC:2.7.1.112
References:
- Hornbeck PV et al. (2015) PhosphoSitePlus, 2014: mutations, PTMs and recalibrations. Nucleic Acids Res. PMID 25514926
- Deng WG et al. (2007) Induction of apoptosis by tumor suppressor FHIT via death receptor signaling pathway in human lung cancer cells. Biochem Biophys Res Commun. PMID 17328863
- KEGG small cell lung cancer https://www.kegg.jp/dbget-bin/www_bget?pathway+map05222. KEGG Pathway map05222